MapMan bin: Protein homeostasis > ubiquitin-proteasome system > ubiquitin-fold protein conjugation > UFM conjugation
Species: Triticum aestivum
Database: MapMan bin assignment (PLAZA 5.0)
Identifier: 19.2.2.6
Parent bin: Protein homeostasis > ubiquitin-proteasome system > ubiquitin-fold protein conjugation
Child terms with annotated genes: Protein homeostasis > ubiquitin-proteasome system > ubiquitin-fold protein conjugation > UFM conjugation > ubiquitin-fold protein (UFM) (3); Protein homeostasis > ubiquitin-proteasome system > ubiquitin-fold protein conjugation > UFM conjugation > UFM-activating E1 protein (3); Protein homeostasis > ubiquitin-proteasome system > ubiquitin-fold protein conjugation > UFM conjugation > UFM-conjugation E2 protein (3); Protein homeostasis > ubiquitin-proteasome system > ubiquitin-fold protein conjugation > UFM conjugation > UFM-ligase E3 protein (6)

Protein homeostasis > ubiquitin-proteasome system > ubiquitin-fold protein conjugation > UFM conjugation > ubiquitin-fold protein (UFM) (3):
LOC123080866 LOC123072679 LOC123063556

Protein homeostasis > ubiquitin-proteasome system > ubiquitin-fold protein conjugation > UFM conjugation > UFM-activating E1 protein (3):
- LOC123148889 (ubiquitin-like modifier-activating enzyme 5)
- LOC123156700 (ubiquitin-like modifier-activating enzyme 5)
- LOC123165204 (ubiquitin-like modifier-activating enzyme 5)

Protein homeostasis > ubiquitin-proteasome system > ubiquitin-fold protein conjugation > UFM conjugation > UFM-conjugation E2 protein (3):
- LOC123084743 (ubiquitin-fold modifier-conjugating enzyme 1)
- LOC123093349 (ubiquitin-fold modifier-conjugating enzyme 1)
- LOC123098621 (ubiquitin-fold modifier-conjugating enzyme 1)

Protein homeostasis > ubiquitin-proteasome system > ubiquitin-fold protein conjugation > UFM conjugation > UFM-ligase E3 protein (6):
LOC123106005 LOC123106008 LOC123180076 LOC123187889 LOC123187903 TraesCS1D03G0100400
